Organism: Physcomitrium patens
Source: MapMan bin assignment (MapMan 3, cosmoss V1.6)

Genes assigned to this bin (5):
Pp1s180_53V6.1, Pp1s180_53V6.2, Pp1s180_53V6.3, Pp1s180_53V6.4, Pp1s180_53V6.5

MapMan bin: minor CHO metabolism > others > Xylose isomerase
Identifier: 3.5.1
Parent bin: minor CHO metabolism > others
